Coenzyme metabolism > coenzyme A biosynthesis > pantothenate kinase
Brachypodium distachyon, MapMan bin assignment (PLAZA 5.0)

Identifier: 7.4.2
Parent bin: Coenzyme metabolism > coenzyme A biosynthesis

Genes assigned to this bin (2):
- LOC100831219 (pantothenate kinase 1)
- LOC100839438 (pantothenate kinase 2)
